A KEGG organism pathway
Organism: Methylovulum psychrotolerans (Prokaryotes > Bacteria > other Gammaproteobacteria > Methylovulum)
Derived from the reference map by orthology, which does not show that the pathway is active here.

Reaction sequence 1:
1. Chorismate => Anthranilate. Chorismate + Ammonia <=> Anthranilate + Pyruvate + H2O (R00985, EC 4.1.3.27). Catalysed by anthranilate synthase component I: CEK71_00740; anthranilate synthase component II: CEK71_00735. Alternatively: Chorismate + L-Glutamine <=> Anthranilate + Pyruvate + L-Glutamate (R00986, EC 4.1.3.27). Catalysed by anthranilate synthase component I: CEK71_00740; anthranilate synthase component II: CEK71_00735.
2. Anthranilate <=> N-(5-Phospho-D-ribosyl)anthranilate. N-(5-Phospho-D-ribosyl)anthranilate + Diphosphate <=> Anthranilate + 5-Phospho-alpha-D-ribose 1-diphosphate (R01073, EC 2.4.2.18). Catalysed by anthranilate phosphoribosyltransferase: trpD (CEK71_13135).
3. N-(5-Phospho-D-ribosyl)anthranilate <=> 1-(2-Carboxyphenylamino)-1-deoxy-D-ribulose 5-phosphate (R03509, EC 5.3.1.24). Catalysed by phosphoribosylanthranilate isomerase: CEK71_08905.
4. 1-(2-Carboxyphenylamino)-1-deoxy-D-ribulose 5-phosphate <=> Indoleglycerol phosphate. 1-(2-Carboxyphenylamino)-1-deoxy-D-ribulose 5-phosphate <=> Indoleglycerol phosphate + CO2 + H2O (R03508, EC 4.1.1.48). Catalysed by indole-3-glycerol phosphate synthase: trpC (CEK71_13140).
5. Indoleglycerol phosphate <=> L-Tryptophan. L-Serine + Indoleglycerol phosphate <=> L-Tryptophan + D-Glyceraldehyde 3-phosphate + H2O (R02722, EC 4.2.1.20). Catalysed by tryptophan synthase alpha chain: CEK71_08915; tryptophan synthase beta chain: trpB (CEK71_08910).

Reaction sequence 2 (genes listed for only part of it):
1. Phosphoenolpyruvate + D-Erythrose 4-phosphate => 2-Dehydro-3-deoxy-D-arabino-heptonate 7-phosphate. Phosphoenolpyruvate + D-Erythrose 4-phosphate + H2O <=> 2-Dehydro-3-deoxy-D-arabino-heptonate 7-phosphate + Orthophosphate (R01826, EC 2.5.1.54). Catalysed by 3-deoxy-7-phosphoheptulonate synthase: CEK71_05915.
2. 2-Dehydro-3-deoxy-D-arabino-heptonate 7-phosphate => 3-Dehydroquinate. 2-Dehydro-3-deoxy-D-arabino-heptonate 7-phosphate <=> 3-Dehydroquinate + Orthophosphate (R03083, EC 4.2.3.4). Catalysed by 3-dehydroquinate synthase: CEK71_16235.
3. 3-Dehydroquinate <=> 3-Dehydroshikimate. 3-Dehydroquinate <=> 3-Dehydroshikimate + H2O (R03084, EC 4.2.1.10). Catalysed by 3-dehydroquinate dehydratase II: aroQ (CEK71_10220).
4. 3-Dehydroshikimate <=> Shikimate. Shikimate + NADP+ <=> 3-Dehydroshikimate + NADPH + H+ (R02413, EC 1.1.1.25). Catalysed by shikimate dehydrogenase: CEK71_15165.
5. Shikimate => Shikimate 3-phosphate. ATP + Shikimate <=> ADP + Shikimate 3-phosphate (R02412, EC 2.7.1.71). Catalysed by shikimate kinase: CEK71_16240.
6. Shikimate 3-phosphate <=> 5-O-(1-Carboxyvinyl)-3-phosphoshikimate. Reaction R03460. No gene is listed for this step.
7. 5-O-(1-Carboxyvinyl)-3-phosphoshikimate => Chorismate. 5-O-(1-Carboxyvinyl)-3-phosphoshikimate <=> Chorismate + Orthophosphate (R01714, EC 4.2.3.5). Catalysed by chorismate synthase: CEK71_15720.

Reaction sequence 3:
1. Chorismate <=> Prephenate (R01715, EC 5.4.99.5). Catalysed by chorismate mutase: CEK71_16010; chorismate mutase / prephenate dehydratase: pheA (CEK71_16075).
2. Prephenate => Phenylpyruvate. Prephenate <=> Phenylpyruvate + H2O + CO2 (R01373, EC 4.2.1.51). Catalysed by chorismate mutase / prephenate dehydratase: pheA.
3. Phenylpyruvate <=> L-Phenylalanine. L-Phenylalanine + 2-Oxoglutarate <=> Phenylpyruvate + L-Glutamate (R00694, EC 2.6.1.1, 2.6.1.9). Catalysed by aspartate aminotransferase: CEK71_05565; histidinol-phosphate aminotransferase: CEK71_09765, CEK71_16065.

Further reactions:
* 3-(4-Hydroxyphenyl)pyruvate <=> L-Tyrosine. L-Tyrosine + 2-Oxoglutarate <=> 3-(4-Hydroxyphenyl)pyruvate + L-Glutamate (R00734, EC 2.6.1.1, 2.6.1.9). Catalysed by aspartate aminotransferase: CEK71_05565; histidinol-phosphate aminotransferase: CEK71_09765, CEK71_16065.
* L-Arogenate => L-Phenylalanine. L-Arogenate <=> L-Phenylalanine + H2O + CO2 (R00691, EC 4.2.1.51). Catalysed by chorismate mutase / prephenate dehydratase: pheA.
* Indoleglycerol phosphate <=> Indole. Indoleglycerol phosphate <=> Indole + D-Glyceraldehyde 3-phosphate (R02340, EC 4.2.1.20). Catalysed by tryptophan synthase alpha chain: CEK71_08915; tryptophan synthase beta chain: trpB.
* Indole => L-Tryptophan. L-Serine + Indole <=> L-Tryptophan + H2O (R00674, EC 4.2.1.20). Catalysed by tryptophan synthase alpha chain: CEK71_08915; tryptophan synthase beta chain: trpB.

The pathway described above: Phenylalanine, tyrosine and tryptophan biosynthesis - Methylovulum psychrotolerans
KEGG pathway mpsy00400
Class: Metabolism > Amino acid metabolism

Modules complete in this genome:
* Tryptophan biosynthesis, chorismate => tryptophan (M00023)
